Glutathione metabolism in Xanthomonas theicola

Class: Sulfur metabolism. Proteins placed by automatic annotation (unreviewed entries).

Member: gamma-glutamyltransferase (EC 2.3.2.2); glutathione gamma-glutamate hydrolase (EC 3.4.19.13). Genes: ggt (XthCFBP4691_15555, A0A2S6ZCK2)
  an N-terminal (5-L-glutamyl)-[peptide] + an alpha-amino acid = 5-L-glutamyl amino acid + an N-terminal L-alpha-aminoacyl-[peptide] [RHEA:23904]
  glutathione + H2O = L-cysteinylglycine + L-glutamate [RHEA:28807]
  an S-substituted glutathione + H2O = an S-substituted L-cysteinylglycine + L-glutamate [RHEA:59468]
Member: glutathione gamma-glutamate hydrolase (EC 3.4.19.13); gamma-glutamyltransferase (EC 2.3.2.2). Genes: ggt (XthCFBP4691_13375, A0A2S6ZDQ0)
  an S-substituted glutathione + H2O = an S-substituted L-cysteinylglycine + L-glutamate [RHEA:59468]
  an N-terminal (5-L-glutamyl)-[peptide] + an alpha-amino acid = 5-L-glutamyl amino acid + an N-terminal L-alpha-aminoacyl-[peptide] [RHEA:23904]
  glutathione + H2O = L-cysteinylglycine + L-glutamate [RHEA:28807]
